Pathway: Vitamin B6 metabolism - Agathobacter rectalis ATCC 33656
KEGG pathway ere00750
Organism: Agathobacter rectalis ATCC 33656 (Prokaryotes > Bacteria > Clostridia > Agathobacter)
Derived from the reference map by orthology, which does not show that the pathway is active here.
Class: Metabolism > Metabolism of cofactors and vitamins

Reactions:
* 2-Oxo-3-hydroxy-4-phosphobutanoate <=> O-Phospho-4-hydroxy-L-threonine. O-Phospho-4-hydroxy-L-threonine + 2-Oxoglutarate <=> 2-Oxo-3-hydroxy-4-phosphobutanoate + L-Glutamate (R05085, EC 2.6.1.52). Catalysed by phosphoserine aminotransferase: EUBREC_1875.
* D-Ribose 5-phosphate + D-Glyceraldehyde 3-phosphate + L-Glutamine => Pyridoxal phosphate. D-Ribose 5-phosphate + D-Glyceraldehyde 3-phosphate + L-Glutamine <=> Pyridoxal phosphate + L-Glutamate + 3 H2O + Orthophosphate (R10089, EC 4.3.3.6). Catalysed by pyridoxal 5'-phosphate synthase pdxS subunit: EUBREC_2951; pyridoxal 5'-phosphate synthase pdxT subunit: EUBREC_2952.
* O-Phospho-4-hydroxy-L-threonine => 4-Hydroxy-L-threonine. O-Phospho-4-hydroxy-L-threonine + H2O <=> 4-Hydroxy-L-threonine + Orthophosphate (R05086, EC 4.2.3.1). Catalysed by threonine synthase: EUBREC_1992.
* Pyridoxal => Pyridoxal phosphate. ATP + Pyridoxal <=> ADP + Pyridoxal phosphate (R00174, EC 2.7.1.35). Catalysed by pyridoxine kinase: EUBREC_0323.
* Pyridoxine => Pyridoxine phosphate. ATP + Pyridoxine <=> ADP + Pyridoxine phosphate (R01909, EC 2.7.1.35). Catalysed by pyridoxine kinase: EUBREC_0323.
* Pyridoxamine => Pyridoxamine phosphate. ATP + Pyridoxamine <=> ADP + Pyridoxamine phosphate (R02493, EC 2.7.1.35). Catalysed by pyridoxine kinase: EUBREC_0323.

Modules complete in this genome:
* Pyridoxal phosphate biosynthesis, R5P + glyceraldehyde-3P + glutamine => pyridoxal-P (M00916)
